Organism: Phyllobacterium trifolii. Proteins placed by automatic annotation (unreviewed entries).

Member: fructose-bisphosphate aldolase (EC 4.1.2.13). Genes: FHS21_002422 (A0A839U5K0), FHS21_005132 (A0A839UFU9)
  beta-D-fructose 1,6-bisphosphate = D-glyceraldehyde 3-phosphate + dihydroxyacetone phosphate [RHEA:14729]

Pathway: Calvin cycle (carbohydrate biosynthesis) in Phyllobacterium trifolii.
